# Enzyme classification > EC_1 oxidoreductases > EC_1.2 oxidoreductase acting on aldehyde or oxo group of donor

Organism: Lotus japonicus
Source: MapMan bin assignment (PLAZA 5.0)

Genes assigned to this bin (9):
- Lj1g0003863
- Lj1g0013281
- Lj1g0015062
- Lj3g0002549
- Lj3g0011619
- Lj3g0012604
- Lj3g0014133
- Lj4g0010080
- Lj4g0021788

Identifier: 50.1.2
Parent bin: Enzyme classification > EC_1 oxidoreductases
